Starch and sucrose metabolism in Lactobacillus mindensis DSM 14500
Subsystem of AGORA2 Lactobacillus mindensis DSM 14500, a genome-scale metabolic model of Lactobacillus mindensis DSM 14500, version 2.01. It holds 8 reactions and 7 genes.
Reactions are grouped by the subsystem they have in other AGORA2 strains.

1. 1,4-beta-D-Glucan glucohydrolase, EC 3.2.1.21
   cellobiose + Water => 2 D-glucose  (cytoplasm)
   Genes: FD29_RS02530 or FD29_RS07205
   MetaNetX MNXR6106

2. beta-glucosidase (methyl-alpha-D-glucoside), EC 3.2.1.21
   Water + alpha-Methyl-D-glucoside <=> D-glucose + methanol  (cytoplasm)
   Genes: FD29_RS02530 or FD29_RS07205
   MetaNetX MNXR94312

3. beta-glucosidase, EC 3.2.1.21
   Water + beta-Methylglucoside <=> D-glucose + methanol  (cytoplasm)
   Genes: FD29_RS02530 or FD29_RS07205
   MetaNetX MNXR94313

4. Maltose phosphorylase, EC 2.4.1.8
   Maltose + hydrogenphosphate <=> beta D-Glucose 1-phosphate + D-glucose  (cytoplasm)
   Genes: (FD29_RS10785 or FD29_RS06875) and (FD29_RS10785 or FD29_RS06875)
   MetaNetX MNXR93724

5. alpha,alpha-Trehalose:orthophosphate beta-D-glucosyltransferase, EC 2.4.1.64
   hydrogenphosphate + Trehalose <=> beta D-Glucose 1-phosphate + D-glucose  (cytoplasm)
   Genes: (FD29_RS10785 or FD29_RS06875) and (FD29_RS10785 or FD29_RS06875)
   MetaNetX MNXR93767

6. maltose-6-phosphate hydrolase, EC 3.2.1.122
   Water + Maltose 6-phosphate => D-Glucose 6-phosphate + D-glucose  (cytoplasm)
   MetaNetX MNXR93691

7. maltose O-acetyltransferase, EC 2.3.1.79
   Acetyl-CoA + Maltose <=> Acetyl-maltose + Coenzyme A  (cytoplasm)
   Genes: FD29_RS10705 or FD29_RS03640
   MetaNetX MNXR3392

8. trehalose-6-phosphate hydrolase, EC 3.2.1.93
   Water + alpha,alpha-Trehalose 6-phosphate => D-Glucose 6-phosphate + D-glucose  (cytoplasm)
   Genes: FD29_RS03215
   MetaNetX MNXR93690

Genes: FD29_RS02530, FD29_RS07205, FD29_RS10705, FD29_RS03640, FD29_RS10785, FD29_RS06875, FD29_RS03215